Organism: Thiolapillus brandeum. Proteins placed by automatic annotation (unreviewed entries).

Sub-pathway: CDP-diacylglycerol from sn-glycerol 3-phosphate
Step 3 of 3: phosphatidate cytidylyltransferase (EC 2.7.7.41). Genes: TBH_C1156 (A0A7U6GI94)
  a 1,2-diacyl-sn-glycero-3-phosphate + CTP + H(+) = a CDP-1,2-diacyl-sn-glycerol + diphosphate [RHEA:16229]

Pathway: CDP-diacylglycerol biosynthesis (phospholipid metabolism) in Thiolapillus brandeum.
